CoA synthesis in Pediococcus acidilactici ERR2221293
Subsystem of AGORA2 Pediococcus acidilactici ERR2221293, a genome-scale metabolic model of Pediococcus acidilactici ERR2221293, version 2.01. It holds 8 reactions and 7 genes.
Reactions are grouped by the subsystem they have in other AGORA2 strains.

1. acyl-carrier protein synthase (ACPS1), EC 2.7.8.7
   apoprotein + CoA → acyl carrier protein + H+ + adenosine 3,5-bismonophosphate(4-)  (cytoplasm)
   Genes: ERR2221293.contigs.RAST.CDS.1175

2. 2 dehydropantoate 2 reductase (DPRr), EC 1.1.1.169
   2-Dehydropantoate + H+ + NADPH ⇌ NADP+ + (R)-Pantoate  (cytoplasm)
   Genes: ERR2221293.contigs.RAST.CDS.1764 or ERR2221293.contigs.RAST.CDS.1765

3. Pantothenate Kinase (PNTK), EC 2.7.1.33
   ATP + (R)-Pantothenate → D-4-Phosphopantothenate + ADP + H+  (cytoplasm)
   Genes: ERR2221293.contigs.RAST.CDS.642

4. Phosphopantothenate-Cysteine Ligase (PPNCL3), EC 6.3.2.-, 6.3.2.5
   D-4-Phosphopantothenate + ATP + L-cysteine → N-((R)-4-Phosphopantothenoyl)-L-cysteine + AMP + H+ + Diphosphate  (cytoplasm)
   Genes: ERR2221293.contigs.RAST.CDS.1680

5. Phosphopantothenoylcysteine Decarboxylase (PPCDC), EC 4.1.1.36
   N-((R)-4-Phosphopantothenoyl)-L-cysteine + H+ → CO2 + Pantetheine 4-phosphate  (cytoplasm)
   Genes: ERR2221293.contigs.RAST.CDS.1680 and ERR2221293.contigs.RAST.CDS.1680

6. Phosphopantetheine Adenylyltransferase (Ec 2.7.7.3) (PTPAT)
   ATP + H+ + Pantetheine 4-phosphate → Dephospho-CoA + Diphosphate  (cytoplasm)
   Genes: ERR2221293.contigs.RAST.CDS.379

7. Dephospho Coenzyme A Kinase (DPCOAK), EC 2.7.1.24
   ATP + Dephospho-CoA → ADP + CoA + H+  (cytoplasm)
   Genes: ERR2221293.contigs.RAST.CDS.1605

8. (R)-4-Phosphopantothenate:L-Cysteine Ligase Ec:6.3.2.5 (r0671)
   D-4-Phosphopantothenate + CTP + L-cysteine → N-((R)-4-Phosphopantothenoyl)-L-cysteine + CMP + H+ + Diphosphate  (cytoplasm)
   Genes: ERR2221293.contigs.RAST.CDS.1680